# Pentose phosphate pathway - Lycorma delicatula (spotted lanternfly)
KEGG pathway lda00030
Organism: Lycorma delicatula (spotted lanternfly) (Eukaryotes > Animals > Insects > other Insecta)
Projected from a reference pathway through KEGG orthologs, so not all of it need apply to this organism.
Only part of this genome's gene assignments is listed here.
Class: Metabolism > Carbohydrate metabolism

The pentose phosphate pathway is a process of glucose turnover that produces NADPH as reducing equivalents and pentoses as essential parts of nucleotides. There are two different phases in the pathway. One is irreversible oxidative phase in which glucose-6P is converted to ribulose-5P by oxidative decarboxylation, and NADPH is generated. The other is reversible non-oxidative phase in which phosphorylated sugars are interconverted to generate xylulose-5P, ribulose-5P, and ribose-5P. Phosphoribosyl pyrophosphate (PRPP) formed from ribose-5P is an activated compound used in the biosynthesis of histidine and purine/pyrimidine nucleotides. This pathway map also shows the Entner-Doudoroff pathway where 6-P-gluconate is dehydrated and then cleaved into pyruvate and glyceraldehyde-3P.

## Pentose phosphate pathway (Pentose phosphate cycle) (module M00004, complete in this genome)
Step 1: beta-D-Glucose 6-phosphate => D-Glucono-1,5-lactone 6-phosphate. beta-D-Glucose 6-phosphate + NADP+ <=> D-Glucono-1,5-lactone 6-phosphate + NADPH + H+ (R02736, EC 1.1.1.363, 1.1.1.49). Catalysed by glucose-6-phosphate 1-dehydrogenase: Zw (142323565). Alternatively: beta-D-Glucose 6-phosphate + NAD+ <=> D-Glucono-1,5-lactone 6-phosphate + NADH + H+ (R10907, EC 1.1.1.363). Catalysed by glucose-6-phosphate 1-dehydrogenase: Zw.
Step 2: D-Glucono-1,5-lactone 6-phosphate => 6-Phospho-D-gluconate. D-Glucono-1,5-lactone 6-phosphate + H2O <=> 6-Phospho-D-gluconate (R02035, EC 3.1.1.31). Catalysed by 6-phosphogluconolactonase: Pgls (142329057).
Step 3: 6-Phospho-D-gluconate => D-Ribulose 5-phosphate. 6-Phospho-D-gluconate + NADP+ <=> D-Ribulose 5-phosphate + CO2 + NADPH + H+ (R01528, EC 1.1.1.44). Catalysed by 6-phosphogluconate dehydrogenase: Pgd (142318968). Alternatively: 6-Phospho-D-gluconate + NAD+ <=> D-Ribulose 5-phosphate + CO2 + NADH + H+ (R10221, EC 1.1.1.343). Catalysed by 6-phosphogluconate dehydrogenase: Pgd.
Step 4: D-Ribulose 5-phosphate <=> D-Xylulose 5-phosphate (R01529, EC 5.1.3.1). Catalysed by ribulose-phosphate 3-epimerase: Rpe (142330219).
Step 5: From the product of step 3: D-Ribulose 5-phosphate <=> D-Ribose 5-phosphate. D-Ribose 5-phosphate <=> D-Ribulose 5-phosphate (R01056, EC 5.3.1.6). Catalysed by ribose 5-phosphate isomerase A: Rpi (142324873).
Step 6: D-Ribose 5-phosphate + D-Xylulose 5-phosphate <=> Sedoheptulose 7-phosphate + D-Glyceraldehyde 3-phosphate. Sedoheptulose 7-phosphate + D-Glyceraldehyde 3-phosphate <=> D-Ribose 5-phosphate + D-Xylulose 5-phosphate (R01641, EC 2.2.1.1). Catalysed by transketolase: 142329559.
Step 7: Sedoheptulose 7-phosphate + D-Glyceraldehyde 3-phosphate <=> D-Erythrose 4-phosphate + D-Fructose 6-phosphate (R08575, EC 2.2.1.2). Catalysed by transaldolase: Taldo (142332096).
Step 8: D-Erythrose 4-phosphate + D-Xylulose 5-phosphate <=> D-Fructose 6-phosphate + D-Glyceraldehyde 3-phosphate. D-Fructose 6-phosphate + D-Glyceraldehyde 3-phosphate <=> D-Erythrose 4-phosphate + D-Xylulose 5-phosphate (R01067, EC 2.2.1.1). Catalysed by transketolase: 142329559.
Step 9: D-Fructose 6-phosphate <=> alpha-D-Glucose 6-phosphate. alpha-D-Glucose 6-phosphate <=> D-Fructose 6-phosphate (R13199, EC 5.3.1.9). Catalysed by glucose-6-phosphate isomerase: Pgi (142334173).
Step 10: alpha-D-Glucose 6-phosphate <=> beta-D-Glucose 6-phosphate (R02739, EC 5.3.1.9). Catalysed by glucose-6-phosphate isomerase: Pgi.

## Further reactions
  D-Fructose 6-phosphate => D-Fructose 1,6-bisphosphate. ATP + D-Fructose 6-phosphate <=> ADP + D-Fructose 1,6-bisphosphate (R00756, EC 2.7.1.11). Catalysed by 6-phosphofructokinase 1: Pfk (142317966).
  D-Fructose 1,6-bisphosphate <=> D-Glyceraldehyde 3-phosphate. D-Fructose 1,6-bisphosphate <=> Glycerone phosphate + D-Glyceraldehyde 3-phosphate (R01068, EC 4.1.2.13). Catalysed by fructose-bisphosphate aldolase, class I: Ald1 (142323068), 142327567.
  D-Ribose 5-phosphate <=> 5-Phospho-alpha-D-ribose 1-diphosphate. ATP + D-Ribose 5-phosphate <=> AMP + 5-Phospho-alpha-D-ribose 1-diphosphate (R01049, EC 2.7.6.1). Catalysed by ribose-phosphate pyrophosphokinase: Prps (142328792).
  D-Fructose 1,6-bisphosphate => D-Fructose 6-phosphate. D-Fructose 1,6-bisphosphate + H2O <=> D-Fructose 6-phosphate + Orthophosphate (R00762, EC 3.1.3.11). Catalysed by fructose-1,6-bisphosphatase I: fbp (142326464).
  alpha-D-Glucose 6-phosphate <=> beta-D-Fructose 6-phosphate (R02740, EC 5.3.1.9). Catalysed by glucose-6-phosphate isomerase: Pgi.
  D-Glycerate => 2-Phospho-D-glycerate. D-Glycerate + ATP <=> 2-Phospho-D-glycerate + ADP (R08572, EC 2.7.1.165). Catalysed by glycerate 2-kinase: 142321284.
  D-Ribose <=> D-Ribose 5-phosphate. ATP + D-Ribose <=> ADP + D-Ribose 5-phosphate (R01051, EC 2.7.1.15). Catalysed by ribokinase: 142324039.
  alpha-D-Ribose 1-phosphate <=> D-Ribose 5-phosphate (R01057, EC 5.4.2.2, 5.4.2.7). Catalysed by phosphoglucomutase: Pgm1 (142329018); phosphoglucomutase / phosphopentomutase: Pgm2a (142326113).
  Sedoheptulose => Sedoheptulose 7-phosphate. ATP + Sedoheptulose <=> ADP + Sedoheptulose 7-phosphate (R01844, EC 2.7.1.14). Catalysed by sedoheptulokinase: 142323980.
  2-Deoxy-D-ribose 1-phosphate <=> 2-Deoxy-D-ribose 5-phosphate (R02749, EC 5.4.2.7). Catalysed by phosphoglucomutase / phosphopentomutase: Pgm2a.
  Deoxyribose <=> 2-Deoxy-D-ribose 5-phosphate. 2-Deoxy-D-ribose 5-phosphate + ADP <=> Deoxyribose + ATP (R02750, EC 2.7.1.15). Catalysed by ribokinase: 142324039.

## Modules complete in this genome
  Pentose phosphate pathway (Pentose phosphate cycle) (M00004)
  PRPP biosynthesis, ribose-5P => PRPP (M00005)
  Pentose phosphate pathway, oxidative phase, glucose-6P => ribulose-5P (M00006)
  Pentose phosphate pathway, non-oxidative phase, fructose-6P => ribose-5P (M00007)
